Organism: Paenibacillus oryzae. Proteins placed by automatic annotation (unreviewed entries).

Sub-pathway: dUMP from dCTP (dUTP route)
Step 2 of 2: dUTP diphosphatase (EC 3.6.1.23). Genes: dut (A7K91_16465, A0A1A5YMQ2)
  dUTP + H2O = dUMP + diphosphate + H(+) [RHEA:10248]

Pathway: dUMP biosynthesis (pyrimidine metabolism) in Paenibacillus oryzae.
